Glycine biosynthesis in Kingella oralis ATCC 51147

Class: Amino-acid biosynthesis. Proteins placed by automatic annotation (unreviewed entries).

Sub-pathway: glycine from L-serine
Step 1 of 1: glycine hydroxymethyltransferase (EC 2.1.2.1). Genes: glyA (GCWU000324_00934, C4GFL8)
  (6R)-5,10-methylene-5,6,7,8-tetrahydrofolate + glycine + H2O = (6S)-5,6,7,8-tetrahydrofolate + L-serine [RHEA:15481]
